Vitamin B6 metabolism - Xenopus tropicalis (tropical clawed frog)
KEGG pathway xtr00750
Organism: Xenopus tropicalis (tropical clawed frog) (Eukaryotes > Animals > Amphibians > Anura)
Genes are placed on KEGG's reference pathway by orthology. The organism may not use every step.
Class: Metabolism > Metabolism of cofactors and vitamins

[Reactions]
2-Oxo-3-hydroxy-4-phosphobutanoate <=> O-Phospho-4-hydroxy-L-threonine. O-Phospho-4-hydroxy-L-threonine + 2-Oxoglutarate <=> 2-Oxo-3-hydroxy-4-phosphobutanoate + L-Glutamate (R05085, EC 2.6.1.52). Catalysed by phosphoserine aminotransferase: psat1 (549336).
Pyridoxine phosphate => Pyridoxal phosphate. Pyridoxine phosphate + Oxygen <=> Hydrogen peroxide + Pyridoxal phosphate (R00278, EC 1.4.3.5). Catalysed by pyridoxamine 5'-phosphate oxidase: pnpo (100144978).
Pyridoxal => Pyridoxal phosphate. ATP + Pyridoxal <=> ADP + Pyridoxal phosphate (R00174, EC 2.7.1.35). Catalysed by pyridoxine kinase: pdxk (780170).
Pyridoxal phosphate => Pyridoxal. Pyridoxal phosphate + H2O <=> Pyridoxal + Orthophosphate (R00173, EC 3.1.3.74). Catalysed by pyridoxal phosphate phosphatase PHOSPHO2: phospho2 (493318).
Pyridoxal => 4-Pyridoxate. Pyridoxal + Oxygen + H2O <=> 4-Pyridoxate + Hydrogen peroxide (R01709, EC 1.2.3.1). Catalysed by aldehyde oxidase: aox3 (100379890), aox2 (100493336), aox1 (100495429).
Pyridoxine <=> Pyridoxal. Pyridoxine + Oxygen <=> Pyridoxal + Hydrogen peroxide (R01711, EC 1.4.3.5). Catalysed by pyridoxamine 5'-phosphate oxidase: pnpo.
Pyridoxine => Pyridoxine phosphate. ATP + Pyridoxine <=> ADP + Pyridoxine phosphate (R01909, EC 2.7.1.35). Catalysed by pyridoxine kinase: pdxk.
Pyridoxine phosphate => Pyridoxine. Pyridoxine + Orthophosphate <=> Pyridoxine phosphate + H2O (R01911, EC 3.1.3.74). Catalysed by pyridoxal phosphate phosphatase PHOSPHO2: phospho2.
Pyridoxamine phosphate => Pyridoxal phosphate. Pyridoxamine phosphate + H2O + Oxygen <=> Pyridoxal phosphate + Ammonia + Hydrogen peroxide (R00277, EC 1.4.3.5). Catalysed by pyridoxamine 5'-phosphate oxidase: pnpo.
Pyridoxamine <=> Pyridoxal. Pyridoxamine + H2O + Oxygen <=> Pyridoxal + Ammonia + Hydrogen peroxide (R01710, EC 1.4.3.5). Catalysed by pyridoxamine 5'-phosphate oxidase: pnpo.
Pyridoxamine => Pyridoxamine phosphate. ATP + Pyridoxamine <=> ADP + Pyridoxamine phosphate (R02493, EC 2.7.1.35). Catalysed by pyridoxine kinase: pdxk.
Pyridoxamine phosphate => Pyridoxamine. Pyridoxamine + Orthophosphate <=> Pyridoxamine phosphate + H2O (R02494, EC 3.1.3.74). Catalysed by pyridoxal phosphate phosphatase PHOSPHO2: phospho2.
